AGORA2 Bacteroides stercoris ERR2230142: genome-scale metabolic model of Bacteroides stercoris ERR2230142 (version 2.01)
AGORA2 reconstructs the metabolism of human-associated microbes: drafts from KBase/ModelSEED refined with the DEMETER pipeline (Heinken et al. 2023, PMID 36658342).

The model has 1256 reactions, 1175 metabolites and 570 genes. Metabolites by compartment: cytosol 903, extracellular space 136, periplasm 136.

Subsystems (reactions, genes):
- Transport, periplasmatic: 261, 0
- Exchange/demand reaction: 144, 103
- Glycerophospholipid metabolism: 127, 19
- Fatty acid synthesis: 92, 9
- Nucleotide interconversion: 48, 28
- Lipopolysaccharide biosynthesis: 30, 11
- Cell wall biosynthesis: 29, 18
- Folate metabolism: 25, 21
- Starch and sucrose metabolism: 23, 14
- Valine, leucine, and isoleucine metabolism: 22, 11
- Glycolysis/gluconeogenesis: 22, 24
- Vitamin B12 metabolism: 21, 11
- Peptide metabolism: 18, 4
- Ubiquinone and other terpenoid-quinone biosynthesis: 18, 4
- Pentose phosphate pathway: 18, 17
- Aminosugar metabolism: 16, 23
- Citric acid cycle: 16, 14
- Glycine, serine, alanine, and threonine metabolism: 16, 17
- Arginine and proline metabolism: 15, 17
- Methionine and cysteine metabolism: 15, 15
- NAD metabolism: 15, 12
- Histidine metabolism: 13, 11
- Phenylalanine metabolism: 13, 10
- Purine synthesis: 12, 11
- Vitamin B2 metabolism: 12, 11
- Pyrimidine synthesis: 12, 19
- Terpenoid backbone biosynthesis: 12, 8
- Fructose and mannose metabolism: 12, 15
- Pyruvate metabolism: 11, 11
- Vitamin B6 metabolism: 10, 7
- Pentose and glucuronate interconversions: 10, 14
- CoA synthesis: 10, 9
- Reactions with no subsystem: 10, 1
- Alanine and aspartate metabolism: 9, 12
- Tryptophan metabolism: 9, 7
- Pyrimidine catabolism: 9, 7
- Purine catabolism: 8, 8
- Thiamine metabolism: 7, 7
- Glutamate metabolism: 7, 9
- Propanoate metabolism: 6, 11
- Galactose metabolism: 5, 8
- Tyrosine metabolism: 5, 7
- Nucleotide salvage pathway: 4, 3
- Cholesterol metabolism: 4, 3
- Plant polysaccharide degradation: 4, 1
- Inositol phosphate metabolism: 4, 2
- Unassigned: 4, 7
- Fatty acid oxidation: 3, 3
- Urea cycle: 3, 2
- Biotin metabolism: 3, 4
- Transport, extracellular: 3, 0
- Lysine metabolism: 3, 2
- Glutathione metabolism: 2, 4
- Butanoate metabolism: 2, 2
- Nucleotide sugar metabolism: 2, 2
- Drug metabolism: 2, 0
- Glyoxylate and dicarboxylate metabolism: 2, 3
- Oxidative phosphorylation: 2, 0
- Others: 2, 2
- Sulfur metabolism: 2, 3
- ROS detoxification: 2, 3
- Aminobenzoate degradation: 1, 3
- Phosphonate and phosphinate metabolism: 1, 1
- Beta-alanine metabolism: 1, 1
- Benzoate degradation: 1, 1
- Heme synthesis: 1, 1
- tRNA Charging: 1, 1
- Tetrahydrobiopterin metabolism: 1, 1
- Miscellaneous: 1, 1
- Squalene and cholesterol synthesis: 1, 2
- Aminophosphonate metabolism: 1, 1